# External stimuli response > pathogen > effector-triggered immunity (ETI) network > TNL-mediated effector-triggered immunity > regulatory protein (ADR)

Organism: Oryza brachyantha
Source: MapMan bin assignment (PLAZA 5.0)

Genes assigned to this bin (1):
- LOC102711114 (putative disease resistance protein At5g47280)

Identifier: 26.9.2.1.2
Parent bin: External stimuli response > pathogen > effector-triggered immunity (ETI) network > TNL-mediated effector-triggered immunity
